Organism: Kaistella haifensis DSM 19056. Proteins placed by automatic annotation (unreviewed entries).

Sub-pathway: CMP-3-deoxy-D-manno-octulosonate from 3-deoxy-D-manno-octulosonate and CTP
Step 1 of 1: 3-deoxy-manno-octulosonate cytidylyltransferase (EC 2.7.7.38). Genes: kdsB (AP75_09905, A0A2D0A616)
  3-deoxy-alpha-D-manno-oct-2-ulosonate + CTP = CMP-3-deoxy-beta-D-manno-octulosonate + diphosphate [RHEA:23448]

Pathway: CMP-3-deoxy-D-manno-octulosonate biosynthesis (nucleotide-sugar biosynthesis) in Kaistella haifensis DSM 19056.
